MapMan bin: Protein modification > phosphorylation > TKL protein kinase superfamily > LRR-X protein kinase families > protein kinase (LRR-Xa)
Species: Digitaria exilis
Database: MapMan bin assignment (PLAZA 5.0)
Identifier: 18.4.1.10.1
Parent bin: Protein modification > phosphorylation > TKL protein kinase superfamily > LRR-X protein kinase families

Genes assigned to this bin (2):
- Dexi3B01G0036520
- Dexi3B01G0024520
